A KEGG organism pathway
Organism: Klebsiella ornithinolytica S12 (Prokaryotes > Bacteria > Enterobacteria > Klebsiella)
Derived from the reference map by orthology, which does not show that the pathway is active here.

[Genes]
- TE10_16115: endonuclease III [K10773; EC 3.2.2.-, 4.2.99.18]
- TE10_21390: uracil-DNA glycosylase [K03648; EC 3.2.2.27]
- TE10_23890: adenine glycosylase [K03575; EC 3.2.2.31]
- TE10_01580: formamidopyrimidine-DNA glycosylase [K10563; EC 3.2.2.23, 4.2.99.18]
- TE10_09450: endonuclease VIII [K05522; EC 3.2.2.-, 4.2.99.18]
- TE10_19340: 3-methyladenine DNA glycosylase [K01247; EC 3.2.2.21]
- TE10_01170: 3-methyladenine DNA glycosylase [K01246; EC 3.2.2.20]
- TE10_24385: formamidopyrimidine-DNA glycosylase [K03649; EC 3.2.2.28]
- TE10_12225: hypothetical protein [K01142; EC 3.1.11.2]
- TE10_19840: endonuclease IV [K01151; EC 3.1.21.2]
- TE10_02490: DNA polymerase I [K02335; EC 2.7.7.7]
- TE10_23515: ssDNA exonuclease RecJ [K07462; EC 3.1.-.-]
- ligB (TE10_01640): NAD-dependent DNA ligase LigB [K01972; EC 6.5.1.2]
- ligA (TE10_20750): NAD-dependent DNA ligase LigA [K01972; EC 6.5.1.2]

Name of this pathway: Base excision repair - Klebsiella ornithinolytica S12
KEGG pathway ron03410
Class: Genetic Information Processing > Replication and repair
